Carbohydrate-active enzymes of one genome, by CAZy family (locus or protein name [GenBank protein]).
Glycoside Hydrolases (GH) in 12 proteins; GlycosylTransferases (GT) in 22 proteins; Carbohydrate Esterases (CE) in 2 proteins; Carbohydrate-Binding Modules (CBM) in 2 proteins

GH3 (2): Psal026_00050 [QGO25624.1]; Psal026_01419 (NagZ) [QGO26950.1]
GH17 (1): Psal026_01520 [QGO27047.1]
GH23 (1): Psal026_01671 (SlT) [QGO27194.1]
GH23+CBM50+CBM50+CBM50+CBM50+CBM50 (1): Psal026_01750 (MltD) [QGO27273.1]
GH32 (1): Psal026_01289 (SacA) [QGO26820.1]
GH73 (1): Psal026_02352 (FlgJ) [QGO27856.1]
GH103 (1): Psal026_00573 (MltB) [QGO26128.1]
GHnc (4): Psal026_01993 [QGO27511.1]; Psal026_01511 [QGO27039.1]; Psal026_02140 [QGO27655.1]; Psal026_02720 [QGO28214.1]
GT2 (5): Psal026_02691 (HyaD) [QGO28186.1]; Psal026_03167 [QGO28648.1]; Psal026_01035 (ArnC) [QGO26572.1]; Psal026_00104 [QGO25674.1]; Psal026_02692 [QGO28187.1]
GT4 (4): Psal026_00107 [QGO25677.1]; Psal026_00466 [QGO26024.1]; Psal026_00463 (MfpsA) [QGO26023.1]; Psal026_00106 [QGO25676.1]
GT9 (2): Psal026_02694 (RfaF) (fragment) [QGO28189.1]; Psal026_02693 (RfaC) [QGO28188.1]
GT19 (1): Psal026_02637 (LpxB) [QGO28133.1]
GT28 (1): Psal026_00017 (MurG) [QGO25592.1]
GT30 (1): Psal026_02689 (WaaA) [QGO28184.1]
GT41 (2): Psal026_01470 [QGO26999.1]; Psal026_01461 [QGO26990.1]
GT51 (2): Psal026_03014 (MrcB) [QGO28503.1]; Psal026_03142 (MrcA) [QGO28623.1]
GT83 (1): Psal026_01032 (ArnT) [QGO26569.1]
GT119 (2): Psal026_00016 (FtsW) [QGO25591.1]; Psal026_00572 (MrdB) [QGO26127.1]
GTnc (1): Psal026_00478 (PseG) [QGO26036.1]
CE4 (1): Psal026_00581 [QGO26136.1]
CE11 (1): Psal026_00023 (LpxC) [QGO25598.1]
CBM50 (1): Psal026_02103 (AmiC) [QGO27619.1]

Name of this entry: Piscirickettsia salmonis Psal-026.